Proteasome - Cellulomonas fengjieae
KEGG pathway cfen03050
Organism: Cellulomonas fengjieae (Prokaryotes > Bacteria > Actinomycetota > Cellulomonas)
Projected from a reference pathway through KEGG orthologs, so not all of it need apply to this organism.
Class: Genetic Information Processing > Folding, sorting and degradation

The proteasome is a protein-destroying apparatus involved in many essential cellular functions, such as regulation of cell cycle, cell differentiation, signal transduction pathways, antigen processing for appropriate immune responses, stress signaling, inflammatory responses, and apoptosis. It is capable of degrading a variety of cellular proteins in a rapid and timely fashion and most substrate proteins are modified by ubiquitin before their degradation by the proteasome. The proteasome is a large protein complex consisting of a proteolytic core called the 20S particle and ancillary factors that regulate its activity in various ways. The most common form is the 26S proteasome containing one 20S core particle and two 19S regulatory particles that enable the proteasome to degrade ubiquitinated proteins by an ATP-dependent mechanism. Another form is the immunoproteasome containing two 11S regulatory particles, PA28 alpha and PA28 beta, which are induced by interferon gamma under the conditions of intensified immune response. Other regulatory particles include PA28 gamma and PA200. Although PA28 gamma also belongs to a family of activators of the 20S proteasome, it is localized within the nucleus and forms a homoheptamer. PA28 gamma has been implicated in the regulation of cell cycle progression and apoptosis. PA200 has been identified as a large nuclear protein that stimulates proteasomal hydrolysis of peptides.

Genes:
arc (KG102_07820): proteasome ATPase [K13527]
prcA (KG102_07840): proteasome subunit alpha [K03432; EC 3.4.25.1]
prcB (KG102_07835): proteasome subunit beta [K03433; EC 3.4.25.1]
